Organism: Vulgatibacter incomptus. Proteins placed by automatic annotation (unreviewed entries).

Sub-pathway: UDP from UMP (UMPK route)
Step 1 of 1: UMP kinase (EC 2.7.4.22). Genes: pyrH (AKJ08_0665, A0A0K1P9S2)
  UMP + ATP = UDP + ADP [RHEA:24400]

Sub-pathway: CTP from UDP
Step 2 of 2: CTP synthase (glutamine hydrolyzing) (EC 6.3.4.2). Genes: pyrG (AKJ08_2918, A0A0K1PGI4)
  UTP + L-glutamine + ATP + H2O = CTP + L-glutamate + ADP + phosphate + 2 H(+) [RHEA:26426]
  L-glutamine + H2O = L-glutamate + NH4(+) [RHEA:15889]
  UTP + NH4(+) + ATP = CTP + ADP + phosphate + 2 H(+) [RHEA:16597]

Pathway: CTP biosynthesis via de novo pathway (pyrimidine metabolism) in Vulgatibacter incomptus.
